Amino acid metabolism > biosynthesis > serine family > glycine > serine hydroxymethyltransferase (SHM)
Asparagus officinalis, MapMan bin assignment (PLAZA 5.0)

Identifier: 4.1.4.3.1
Parent bin: Amino acid metabolism > biosynthesis > serine family > glycine

Genes assigned to this bin (2):
- evm.TU.AsparagusV1_02.668.V1.1
- evm.TU.AsparagusV1_09.690.V1.1
